MLOC_6711 targets
Hordeum vulgare, PlantRegMap

Method: promoter scan with the factor's binding motif, no further support

Genes with the motif in their promoter (395):
MLOC_10182, MLOC_10229, MLOC_10243, MLOC_10311, MLOC_10770, MLOC_10915, MLOC_11469, MLOC_11479, MLOC_11749, MLOC_11773, MLOC_11832, MLOC_11985, MLOC_11999, MLOC_12066, MLOC_12244, MLOC_12359, MLOC_12962, MLOC_1299, MLOC_12995, MLOC_13527, MLOC_13898, MLOC_14001, MLOC_14036, MLOC_14041, MLOC_14045,
MLOC_14214, MLOC_14235, MLOC_14280, MLOC_14345, MLOC_14782, MLOC_15021, MLOC_15070, MLOC_1520, MLOC_15214, MLOC_15392, MLOC_15415, MLOC_15459, MLOC_15537, MLOC_1579, MLOC_16005, MLOC_16007, MLOC_16489, MLOC_17010, MLOC_17216, MLOC_17303, MLOC_1740, MLOC_17405, MLOC_17496, MLOC_17510, MLOC_17519,
MLOC_17823, MLOC_1799, MLOC_18109, MLOC_18267, MLOC_18410, MLOC_18559, MLOC_18927, MLOC_19025, MLOC_19119, MLOC_19129, MLOC_194, MLOC_19469, MLOC_19475, MLOC_19653, MLOC_19824, MLOC_20636, MLOC_2078, MLOC_21266, MLOC_21379, MLOC_21654, MLOC_21771, MLOC_21885, MLOC_22085, MLOC_22590, MLOC_22626,
MLOC_22824, MLOC_2445, MLOC_25602, MLOC_26481, MLOC_26641, MLOC_26912, MLOC_27721, MLOC_28409, MLOC_29703, MLOC_29808, MLOC_30598, MLOC_30801, MLOC_30826, MLOC_31293, MLOC_31941, MLOC_31964, MLOC_32043, MLOC_32724, MLOC_32859, MLOC_33510, MLOC_34019, MLOC_3420, MLOC_34332, MLOC_34572, MLOC_34622,
MLOC_34670, MLOC_34798, MLOC_34838, MLOC_35750, MLOC_36385, MLOC_36476, MLOC_36574, MLOC_36945, MLOC_37132, MLOC_37236, MLOC_37324, MLOC_3735, MLOC_37380, MLOC_37514, MLOC_37567, MLOC_37719, MLOC_38256, MLOC_3858, MLOC_38604, MLOC_38747, MLOC_38768, MLOC_38921, MLOC_3926, MLOC_39486, MLOC_39638,
MLOC_3982, MLOC_3985, MLOC_4008, MLOC_40673, MLOC_4115, MLOC_41902, MLOC_42436, MLOC_42437, MLOC_4294, MLOC_43672, MLOC_43760, MLOC_43888, MLOC_44142, MLOC_44478, MLOC_44595, MLOC_44596, MLOC_44654, MLOC_45035, MLOC_4526, MLOC_4560, MLOC_45667, MLOC_4594, MLOC_46399, MLOC_46878, MLOC_47469,
MLOC_4942, MLOC_49455, MLOC_4991, MLOC_50064, MLOC_50117, MLOC_50219, MLOC_5034, MLOC_50694, MLOC_50938, MLOC_50991, MLOC_51014, MLOC_51393, MLOC_51528, MLOC_51702, MLOC_51757, MLOC_51957, MLOC_52027, MLOC_52308, MLOC_52401, MLOC_52405, MLOC_52613, MLOC_52730, MLOC_52894, MLOC_52930, MLOC_5373,
MLOC_53730, MLOC_53801, MLOC_53828, MLOC_53869, MLOC_53891, MLOC_54117, MLOC_54188, MLOC_5442, MLOC_54582, MLOC_54778, MLOC_55203, MLOC_55371, MLOC_55553, MLOC_55574, MLOC_55586, MLOC_55591, MLOC_55613, MLOC_55735, MLOC_55817, MLOC_55830, MLOC_55833, MLOC_55886, MLOC_55967, MLOC_5597, MLOC_56043,
MLOC_56271, MLOC_56336, MLOC_56415, MLOC_56472, MLOC_56527, MLOC_56713, MLOC_57149, MLOC_57263, MLOC_57493, MLOC_57560, MLOC_5766, MLOC_57834, MLOC_57915, MLOC_57947, MLOC_58102, MLOC_58199, MLOC_58228, MLOC_58237, MLOC_58430, MLOC_58478, MLOC_58483, MLOC_58592, MLOC_58623, MLOC_58868, MLOC_58932,
MLOC_59151, MLOC_59439, MLOC_59456, MLOC_59489, MLOC_59731, MLOC_59959, MLOC_60461, MLOC_60553, MLOC_60887, MLOC_60972, MLOC_61131, MLOC_61146, MLOC_6125, MLOC_61260, MLOC_61338, MLOC_61362, MLOC_61424, MLOC_61472, MLOC_61496, MLOC_61601, MLOC_61988, MLOC_62499, MLOC_62569, MLOC_62571, MLOC_62624,
MLOC_62705, MLOC_62718, MLOC_62725, MLOC_63402, MLOC_63525, MLOC_63554, MLOC_63588, MLOC_63666, MLOC_63770, MLOC_63867, MLOC_6391, MLOC_63939, MLOC_64225, MLOC_64235, MLOC_64296, MLOC_64416, MLOC_64556, MLOC_64684, MLOC_64714, MLOC_64939, MLOC_6508, MLOC_6525, MLOC_65277, MLOC_65327, MLOC_65640,
MLOC_65648, MLOC_6571, MLOC_65860, MLOC_65911, MLOC_66006, MLOC_66019, MLOC_66080, MLOC_66148, MLOC_66382, MLOC_66521, MLOC_66719, MLOC_66801, MLOC_66918, MLOC_67041, MLOC_67144, MLOC_6738, MLOC_6742, MLOC_67444, MLOC_67680, MLOC_67715, MLOC_67931, MLOC_68000, MLOC_68002, MLOC_68022, MLOC_68060,
MLOC_68062, MLOC_68388, MLOC_68406, MLOC_68593, MLOC_68657, MLOC_68759, MLOC_69004, MLOC_69211, MLOC_69255, MLOC_69428, MLOC_69454, MLOC_69485, MLOC_6973, MLOC_69944, MLOC_69988, MLOC_70029, MLOC_70051, MLOC_70111, MLOC_70247, MLOC_70248, MLOC_70330, MLOC_70436, MLOC_70507, MLOC_70745, MLOC_70775,
MLOC_70828, MLOC_70877, MLOC_70886, MLOC_7098, MLOC_70988, MLOC_7100, MLOC_71043, MLOC_71397, MLOC_71446, MLOC_71455, MLOC_7153, MLOC_71613, MLOC_71616, MLOC_71857, MLOC_71858, MLOC_72499, MLOC_72503, MLOC_72586, MLOC_72683, MLOC_7274, MLOC_72858, MLOC_7297, MLOC_73017, MLOC_73052, MLOC_73112,
MLOC_73145, MLOC_7371, MLOC_73983, MLOC_74098, MLOC_74153, MLOC_74226, MLOC_74281, MLOC_74285, MLOC_74471, MLOC_74485, MLOC_74495, MLOC_75113, MLOC_75135, MLOC_75429, MLOC_7595, MLOC_7607, MLOC_77208, MLOC_77219, MLOC_7731, MLOC_77690, MLOC_77836, MLOC_77928, MLOC_78066, MLOC_7844, MLOC_7881,
MLOC_79001, MLOC_79191, MLOC_79632, MLOC_79666, MLOC_80310, MLOC_80476, MLOC_80830, MLOC_80839, MLOC_80996, MLOC_80997, MLOC_81027, MLOC_81745, MLOC_8179, MLOC_8669, MLOC_9102, MLOC_9189, MLOC_929, MLOC_9579, MLOC_9840, MLOC_9889
